Pyrimidine metabolism - Streptantibioticus cattleyicolor NRRL 8057 = DSM 46488
KEGG pathway scy00240
Organism: Streptantibioticus cattleyicolor NRRL 8057 = DSM 46488 (Prokaryotes > Bacteria > Actinomycetota > Streptantibioticus)
Derived from the reference map by orthology, which does not show that the pathway is active here.
Class: Metabolism > Nucleotide metabolism

## Pyrimidine deoxyribonucleotide biosynthesis, UDP => dTTP (module M00938, complete in this genome)
Step 1: UDP => dUDP. dUDP + Thioredoxin disulfide + H2O <=> Thioredoxin + UDP (R02018, EC 1.17.4.1). Catalysed by ribonucleoside-diphosphate reductase alpha chain: SCATT_40770, SCATT_45690; ribonucleoside-diphosphate reductase beta chain: SCATT_40760.
Step 2: dUDP <=> dUTP. ATP + dUDP <=> ADP + dUTP (R02331, EC 2.7.4.6). Catalysed by nucleoside-diphosphate kinase: SCATT_17280.
Step 3: dUTP => dUMP. dUTP + H2O <=> dUMP + Diphosphate (R02100, EC 3.6.1.23). Catalysed by dUTP diphosphatase: SCATT_46310.
Step 4: dUMP => dTMP. 5,10-Methylenetetrahydrofolate + dUMP + NADPH + H+ <=> Tetrahydrofolate + dTMP + NADP+ (R06613, EC 2.1.1.148). Catalysed by thymidylate synthase (FAD): SCATT_45100.
Step 5: dTMP => dTDP. ATP + dTMP <=> ADP + dTDP (R02094, EC 2.7.4.9). Catalysed by dTMP kinase: SCATT_28450.
Step 6: dTDP <=> dTTP. ATP + dTDP <=> ADP + dTTP (R02093, EC 2.7.4.6). Catalysed by nucleoside-diphosphate kinase: SCATT_17280.

## Pyrimidine ribonucleotide biosynthesis, UMP => UDP/UTP,CDP/CTP (module M00052, complete in this genome)
Step 1: UMP <=> UDP. ATP + UMP <=> ADP + UDP (R00158, EC 2.7.4.22). Catalysed by uridylate kinase: SCATT_44450.
Step 2: UDP <=> UTP. ATP + UDP <=> ADP + UTP (R00156, EC 2.7.4.6). Catalysed by nucleoside-diphosphate kinase: SCATT_17280.
Step 3: UTP => CTP. ATP + UTP + Ammonia <=> ADP + Orthophosphate + CTP (R00571, EC 6.3.4.2). Catalysed by CTP synthase: SCATT_09720. Alternatively: ATP + UTP + L-Glutamine + H2O <=> ADP + Orthophosphate + CTP + L-Glutamate (R00573, EC 6.3.4.2). Catalysed by CTP synthase: SCATT_09720.
Step 4: CTP <=> CDP. ATP + CDP <=> ADP + CTP (R00570, EC 2.7.4.6). Catalysed by nucleoside-diphosphate kinase: SCATT_17280.

## Deoxyribonucleotide biosynthesis, ADP/GDP/CDP/UDP => dATP/dGTP/dCTP/dUTP (module M00053, complete in this genome)
Step 1: ADP => dADP. dADP + Thioredoxin disulfide + H2O <=> Thioredoxin + ADP (R02017, EC 1.17.4.1). Catalysed by ribonucleoside-diphosphate reductase alpha chain: SCATT_40770, SCATT_45690; ribonucleoside-diphosphate reductase beta chain: SCATT_40760.
Step 2: dADP => dATP. ATP + dADP <=> ADP + dATP (R01137, EC 2.7.4.6). Catalysed by nucleoside-diphosphate kinase: SCATT_17280.
Step 3: New starting compound: GDP => dGDP. dGDP + Thioredoxin disulfide + H2O <=> GDP + Thioredoxin (R02019, EC 1.17.4.1). Catalysed by ribonucleoside-diphosphate reductase alpha chain: SCATT_40770, SCATT_45690; ribonucleoside-diphosphate reductase beta chain: SCATT_40760.
Step 4: dGDP => dGTP. ATP + dGDP <=> ADP + dGTP (R01857, EC 2.7.4.6). Catalysed by nucleoside-diphosphate kinase: SCATT_17280.
Step 5: New starting compound: CDP => dCDP. dCDP + Thioredoxin disulfide + H2O <=> Thioredoxin + CDP (R02024, EC 1.17.4.1). Catalysed by ribonucleoside-diphosphate reductase alpha chain: SCATT_40770, SCATT_45690; ribonucleoside-diphosphate reductase beta chain: SCATT_40760.
Step 6: dCDP <=> dCTP. ATP + dCDP <=> ADP + dCTP (R02326, EC 2.7.4.6). Catalysed by nucleoside-diphosphate kinase: SCATT_17280.
Step 7: New starting compound: UDP => dUDP. Reaction R02018 (SCATT_40770, SCATT_45690, SCATT_40760), as in step 1 of module M00938.
Step 8: dUDP <=> dUTP. Reaction R02331 (SCATT_17280), as in step 2 of module M00938.

## De novo pyrimidine biosynthesis, glutamine (+ PRPP) => UMP (module M00051, partly present)
Step 1: L-Glutamine => Carbamoyl phosphate. 2 ATP + L-Glutamine + HCO3- + H2O <=> 2 ADP + Orthophosphate + L-Glutamate + Carbamoyl phosphate (R00575, EC 6.3.5.5). Catalysed by carbamoyl-phosphate synthase large subunit: SCATT_53390; carbamoyl-phosphate synthase small subunit: SCATT_53380.
Step 2: Carbamoyl phosphate => N-Carbamoyl-L-aspartate. Carbamoyl phosphate + L-Aspartate <=> Orthophosphate + N-Carbamoyl-L-aspartate (R01397, EC 2.1.3.2). Catalysed by aspartate carbamoyltransferase catalytic subunit: SCATT_53350.
Step 3: N-Carbamoyl-L-aspartate <=> (S)-Dihydroorotate. (S)-Dihydroorotate + H2O <=> N-Carbamoyl-L-aspartate (R01993, EC 3.5.2.3). Catalysed by dihydroorotase: SCATT_53360.
Step 4: (S)-Dihydroorotate <=> Orotate. (S)-Dihydroorotate + Quinone <=> Orotate + Hydroquinone (R01868, EC 1.3.5.2). Catalysed by dihydroorotate dehydrogenase: SCATT_53400.
Step 5: Orotate + 5-Phospho-alpha-D-ribose 1-diphosphate <=> Orotidine 5'-phosphate. Orotidine 5'-phosphate + Diphosphate <=> Orotate + 5-Phospho-alpha-D-ribose 1-diphosphate (R01870, EC 2.4.2.10). Catalysed by orotate phosphoribosyltransferase: SCATT_33150.
Step 6: Orotidine 5'-phosphate => UMP. Orotidine 5'-phosphate <=> UMP + CO2 (R00965, EC 4.1.1.23). Catalysed by orotidine-5'-phosphate decarboxylase: SCATT_53410.

## Pyrimidine degradation, uracil => beta-alanine, thymine => 3-aminoisobutanoate (module M00046, partly present)
Step 1: Uracil <=> 5,6-Dihydrouracil. Reaction R00978 or R00977. No gene is listed for this step.
Step 2: 5,6-Dihydrouracil <=> 3-Ureidopropionate. 5,6-Dihydrouracil + H2O <=> 3-Ureidopropionate (R02269, EC 3.5.2.2). Catalysed by dihydropyrimidinase: SCATT_48380.
Step 3: 3-Ureidopropionate => beta-Alanine. 3-Ureidopropionate + H2O <=> beta-Alanine + CO2 + Ammonia (R00905, EC 3.5.1.6). Catalysed by beta-ureidopropionase: SCATT_48360; beta-ureidopropionase / N-carbamoyl-L-amino-acid hydrolase: SCATT_20700.
Step 4: New starting compound: Thymine <=> (R)-5,6-Dihydrothymine. Reaction R01415 or R11026. No gene is listed for this step.
Step 5: (R)-5,6-Dihydrothymine <=> (R)-3-Ureidoisobutyrate. (R)-5,6-Dihydrothymine + H2O <=> (R)-3-Ureidoisobutyrate (R03055, EC 3.5.2.2). Catalysed by dihydropyrimidinase: SCATT_48380.
Step 6: (R)-3-Ureidoisobutyrate => (R)-3-Amino-2-methylpropanoate. (R)-3-Ureidoisobutyrate + H2O <=> (R)-3-Amino-2-methylpropanoate + CO2 + Ammonia (R04666, EC 3.5.1.6). Catalysed by beta-ureidopropionase: SCATT_48360; beta-ureidopropionase / N-carbamoyl-L-amino-acid hydrolase: SCATT_20700.

## Further reactions
* 3-Oxopropanoate => 3-Hydroxypropanoate. 3-Hydroxypropanoate + NADP+ <=> 3-Oxopropanoate + NADPH + H+ (R09289, EC 1.1.1.-). Catalysed by 3-hydroxypropanoate dehydrogenase: SCATT_39030.
* Uracil => UMP. UMP + Diphosphate <=> Uracil + 5-Phospho-alpha-D-ribose 1-diphosphate (R00966, EC 2.4.2.9). Catalysed by uracil phosphoribosyltransferase: SCATT_29550; pyrimidine operon attenuation protein / uracil phosphoribosyltransferase: SCATT_53340.
* UMP => Uridine. UMP + H2O <=> Uridine + Orthophosphate (R00963, EC 3.1.3.5). Catalysed by 5'-nucleotidase: SCATT_18960.
* Uridine => UMP. ATP + Uridine <=> ADP + UMP (R00964, EC 2.7.1.48). Catalysed by uridine kinase: SCATT_18850, SCATT_37890.
* Uridine => UMP. UTP + Uridine <=> UDP + UMP (R00967). Catalysed by uridine kinase: SCATT_18850, SCATT_37890.
* Uridine => UMP. GTP + Uridine <=> GDP + UMP (R00968, EC 2.7.1.48). Catalysed by uridine kinase: SCATT_18850, SCATT_37890.
* Uridine => UMP. ITP + Uridine <=> IDP + UMP (R00970). Catalysed by uridine kinase: SCATT_18850, SCATT_37890.
* Uridine => UMP. dGTP + Uridine <=> dGDP + UMP (R01880). Catalysed by uridine kinase: SCATT_18850, SCATT_37890.
* Uridine => UMP. dTTP + Uridine <=> dTDP + UMP (R02097). Catalysed by uridine kinase: SCATT_18850, SCATT_37890.
* Uridine => UMP. dCTP + Uridine <=> dCDP + UMP (R02327). Catalysed by uridine kinase: SCATT_18850, SCATT_37890.
* Uridine => UMP. dUTP + Uridine <=> dUDP + UMP (R02332). Catalysed by uridine kinase: SCATT_18850, SCATT_37890.
* dUMP => dUDP. ATP + dUMP <=> ADP + dUDP (R02098, EC 2.7.4.9). Catalysed by dTMP kinase: SCATT_28450.
* dUMP => Deoxyuridine. dUMP + H2O <=> Deoxyuridine + Orthophosphate (R02102, EC 3.1.3.5). Catalysed by 5'-nucleotidase: SCATT_18960.
* Deoxyuridine => dUMP. ATP + Deoxyuridine <=> ADP + dUMP (R02099, EC 2.7.1.21). Catalysed by thymidine kinase: SCATT_46130.
* Deoxyuridine <=> Uracil. Deoxyuridine + Orthophosphate <=> Uracil + 2-Deoxy-D-ribose 1-phosphate (R02484, EC 2.4.2.4). Catalysed by thymidine phosphorylase: SCATT_37740.
* dTMP => Thymidine. dTMP + H2O <=> Thymidine + Orthophosphate (R01569, EC 3.1.3.5). Catalysed by 5'-nucleotidase: SCATT_18960.
* Thymidine => dTMP. ATP + Thymidine <=> ADP + dTMP (R01567, EC 2.7.1.21). Catalysed by thymidine kinase: SCATT_46130.
* Thymidine <=> Thymine + 2-Deoxy-D-ribose 1-phosphate. Thymidine + Orthophosphate <=> Thymine + 2-Deoxy-D-ribose 1-phosphate (R01570, EC 2.4.2.4). Catalysed by thymidine phosphorylase: SCATT_37740.
* dTTP => dTMP. dTTP + H2O <=> dTMP + Diphosphate (R11323, EC 3.6.1.-). Catalysed by nucleoside triphosphate pyrophosphatase: SCATT_38070.
* UTP => UMP. UTP + H2O <=> UMP + Diphosphate (R00662, EC 3.6.1.-). Catalysed by nucleoside triphosphate pyrophosphatase: SCATT_38070.
* CTP => CMP. CTP + H2O <=> CMP + Diphosphate (R00515, EC 3.6.1.-). Catalysed by nucleoside triphosphate pyrophosphatase: SCATT_38070.
* Cytosine => Uracil. Cytosine + H2O <=> Uracil + Ammonia (R00974, EC 3.5.4.1). Catalysed by cytosine/creatinine deaminase: SCATT_35400.
* Cytidine => CMP. ATP + Cytidine <=> ADP + CMP (R00513, EC 2.7.1.48). Catalysed by uridine kinase: SCATT_18850, SCATT_37890.
* CMP => Cytidine. CMP + H2O <=> Cytidine + Orthophosphate (R00511, EC 3.1.3.5). Catalysed by 5'-nucleotidase: SCATT_18960.
* Cytidine => CMP. UTP + Cytidine <=> UDP + CMP (R00516). Catalysed by uridine kinase: SCATT_18850, SCATT_37890.
* CMP <=> CDP. ATP + CMP <=> ADP + CDP (R00512, EC 2.7.4.25). Catalysed by CMP/dCMP kinase: SCATT_09610.
* dCMP => Deoxycytidine. dCMP + H2O <=> Deoxycytidine + Orthophosphate (R01664, EC 3.1.3.5). Catalysed by 5'-nucleotidase: SCATT_18960.
* dCMP <=> dCDP. ATP + dCMP <=> ADP + dCDP (R01665, EC 2.7.4.25). Catalysed by CMP/dCMP kinase: SCATT_09610.
* 2'-Deoxy-5-hydroxymethylcytidine-5'-diphosphate => 2'-Deoxy-5-hydroxymethylcytidine-5'-triphosphate. 2'-Deoxy-5-hydroxymethylcytidine-5'-diphosphate + ATP <=> 2'-Deoxy-5-hydroxymethylcytidine-5'-triphosphate + ADP (R00139, EC 2.7.4.6). Catalysed by nucleoside-diphosphate kinase: SCATT_17280.
* Deoxycytidine => Deoxyuridine. Deoxycytidine + H2O <=> Deoxyuridine + Ammonia (R02485, EC 3.5.4.5). Catalysed by cytidine deaminase: SCATT_37730, SCATT_p01500.
* dCTP => dUTP. dCTP + H2O <=> dUTP + Ammonia (R02325, EC 3.5.4.13). Catalysed by dCTP deaminase: SCATT_32980.
* Cytidine => CMP. GTP + Cytidine <=> GDP + CMP (R00517, EC 2.7.1.48). Catalysed by uridine kinase: SCATT_18850, SCATT_37890.
* Cytidine => CMP. dATP + Cytidine <=> dADP + CMP (R01548). Catalysed by uridine kinase: SCATT_18850, SCATT_37890.
* Cytidine => Uridine. Cytidine + H2O <=> Uridine + Ammonia (R01878, EC 3.5.4.5). Catalysed by cytidine deaminase: SCATT_37730, SCATT_p01500.
* Cytidine => CMP. dGTP + Cytidine <=> dGDP + CMP (R02091). Catalysed by uridine kinase: SCATT_18850, SCATT_37890.
* Cytidine => CMP. dCTP + Cytidine <=> dCDP + CMP (R02371). Catalysed by uridine kinase: SCATT_18850, SCATT_37890.
* Cytidine => CMP. dUTP + Cytidine <=> dUDP + CMP (R02372). Catalysed by uridine kinase: SCATT_18850, SCATT_37890.
* 5-Methylcytosine => Thymine. 5-Methylcytosine + H2O <=> Thymine + Ammonia (R01411, EC 3.5.4.1). Catalysed by cytosine/creatinine deaminase: SCATT_35400.
* 2',3'-Cyclic UMP => 3'-UMP. 2',3'-Cyclic UMP + H2O <=> 3'-UMP (R03538, EC 3.1.4.16). Catalysed by 2',3'-cyclic-nucleotide 2'-phosphodiesterase / 3'-nucleotidase: SCATT_11390.
* 3'-UMP => Uridine. 3'-UMP + H2O <=> Uridine + Orthophosphate (R01877, EC 3.1.3.6). Catalysed by 2',3'-cyclic-nucleotide 2'-phosphodiesterase / 3'-nucleotidase: SCATT_11390.
* 2',3'-Cyclic CMP => 3'-CMP. 2',3'-Cyclic CMP + H2O <=> 3'-CMP (R03929, EC 3.1.4.16). Catalysed by 2',3'-cyclic-nucleotide 2'-phosphodiesterase / 3'-nucleotidase: SCATT_11390.
* 3'-CMP => Cytidine. 3'-CMP + H2O <=> Cytidine + Orthophosphate (R02370, EC 3.1.3.6). Catalysed by 2',3'-cyclic-nucleotide 2'-phosphodiesterase / 3'-nucleotidase: SCATT_11390.

## Compounds on the reference map, across all species
UDP; DNA; RNA; CMP; CTP; L-Glutamine; UTP; Urea; beta-Alanine; UMP; Uracil; CDP; 5-Phospho-alpha-D-ribose 1-diphosphate; Carbamoyl phosphate; Thymine; Thymidine; 3-Oxopropanoate; dCMP; Orotate; Uridine; (S)-Dihydroorotate; dTDP; dTMP; dUMP; Cytosine; Malonate; 5,6-Dihydrouracil; N-Carbamoyl-L-aspartate; dCTP; dTTP; dUTP; Cytidine; Deoxyuridine; 2-Deoxy-D-ribose 1-phosphate; dCDP; Barbiturate; Deoxycytidine; 3',5'-Cyclic CMP; 3-Hydroxypropanoate; Orotidine 5'-phosphate; Pseudouridine 5'-phosphate; (R)-3-Amino-2-methylpropanoate; dUDP; 3'-UMP; Carbamate; Pseudouridine; Methylmalonate; 2',3'-Cyclic CMP; 2',3'-Cyclic UMP; 5-Methylcytosine; 3-Ureidopropionate; 5-Hydroxymethyldeoxycytidylate; 5-Methylbarbiturate; 3'-CMP; P1,P4-Bis(5'-uridyl) tetraphosphate; 2'-Deoxy-5-hydroxymethylcytidine-5'-diphosphate; 2'-Deoxy-5-hydroxymethylcytidine-5'-triphosphate; 3-Oxo-3-ureidopropanoate; (Z)-3-Ureidoacrylate peracid; (Z)-3-Peroxyaminoacrylate; Aminoacrylate; Ureidoacrylate; 3-Oxo-3-ureidoisobutyrate; (R)-5,6-Dihydrothymine; (R)-3-Ureidoisobutyrate; 3',5'-Cyclic UMP

## Modules complete in this genome
* Pyrimidine ribonucleotide biosynthesis, UMP => UDP/UTP,CDP/CTP (M00052)
* Deoxyribonucleotide biosynthesis, ADP/GDP/CDP/UDP => dATP/dGTP/dCTP/dUTP (M00053)
* Pyrimidine deoxyribonucleotide biosynthesis, UDP => dTTP (M00938)

## Related pathways
* Pentose phosphate pathway; Arginine biosynthesis; Alanine, aspartate and glutamate metabolism; Valine, leucine and isoleucine degradation; beta-Alanine metabolism
